Organism: Gallus gallus

Receptors in cell-cell communication lists:
ACE2: listed by ConnectomeDB2025; inferred from the human pair; PMID 39443717

Ligand: ILDR2